CDP-diacylglycerol biosynthesis in Rhodobacter capsulatus SB 1003

Class: Phospholipid metabolism. Proteins placed by automatic annotation (unreviewed entries).

Sub-pathway: CDP-diacylglycerol from sn-glycerol 3-phosphate
Step 3 of 3: phosphatidate cytidylyltransferase (EC 2.7.7.41). Genes: cdsA1 (RCAP_rcc01628, D5ATT4)
  a 1,2-diacyl-sn-glycero-3-phosphate + CTP + H(+) = a CDP-1,2-diacyl-sn-glycerol + diphosphate [RHEA:16229]
